AGORA2 Varibaculum cambriense DNF00696: Glycolysis/gluconeogenesis
Organism: Varibaculum cambriense DNF00696
27 reactions and 22 genes.

reaction | equation | compartment | EC | gene rule | PMID
6-phospho-beta-glucosidase | H2O + Salicin 6-phosphate → 2-(Hydroxymethyl)phenol + D-Glucose 6-phosphate | cytosol | 3.2.1.86 | Varibaculum_cambriense_DNF00696__.RAST.CDS.306 | -
alpha-D-Glucose 6-phosphate ketol-isomerase | D-Glucose 6-phosphate ⇌ beta-D-glucose 6-phosphate | cytosol | 5.3.1.9 | Varibaculum_cambriense_DNF00696__.RAST.CDS.978 | -
beta-D-Glucose 6-phosphate ketol-isomerase | beta-D-glucose 6-phosphate ⇌ D-Fructose 6-phosphate | cytosol | 5.3.1.9 | Varibaculum_cambriense_DNF00696__.RAST.CDS.978 | -
Phosphofructokinase | ATP + D-Fructose 6-phosphate → ADP + D-Fructose 1,6-bisphosphate + H+ | cytosol | 2.7.1.11 | - | -
Fructose-Bisphosphate Aldolase | D-Fructose 1,6-bisphosphate ⇌ Dihydroxyacetone phosphate + Glyceraldehyde 3-phosphate | cytosol | 4.1.2.13 | Varibaculum_cambriense_DNF00696__.RAST.CDS.994 or Varibaculum_cambriense_DNF00696__.RAST.CDS.1380 | -
Triose-Phosphate Isomerase | Dihydroxyacetone phosphate ⇌ Glyceraldehyde 3-phosphate | cytosol | 5.3.1.1 | Varibaculum_cambriense_DNF00696__.RAST.CDS.862 or Varibaculum_cambriense_DNF00696__.RAST.CDS.97 | -
Glyceraldehyde-3-Phosphate Dehydrogenase | Glyceraldehyde 3-phosphate + NAD+ + phosphate ⇌ 3-Phospho-D-glyceroyl phosphate + H+ + NADH | cytosol | 1.2.1.12, 1.2.1.59 | Varibaculum_cambriense_DNF00696__.RAST.CDS.99 | -
Phosphoglycerate Kinase | 3-Phospho-D-glycerate + ATP ⇌ 3-Phospho-D-glyceroyl phosphate + ADP | cytosol | 2.7.2.3 | Varibaculum_cambriense_DNF00696__.RAST.CDS.98 | -
Glucose-6-Phosphate Isomerase | D-Glucose 6-phosphate ⇌ D-Fructose 6-phosphate | cytosol | 5.3.1.9 | Varibaculum_cambriense_DNF00696__.RAST.CDS.978 | -
Phosphoglucomutase | D-Glucose 1-phosphate ⇌ D-Glucose 6-phosphate | cytosol | 5.4.2.2, 5.4.2.5, 5.4.2.8 | Varibaculum_cambriense_DNF00696__.RAST.CDS.856 | -
Salicin 6 phosphate glucohydrolase | H2O + Salicin 6-phosphate → 2-(Hydroxymethyl)phenol + beta-D-glucose 6-phosphate | cytosol | 3.2.1.86 | Varibaculum_cambriense_DNF00696__.RAST.CDS.306 | -
Arbutin 6-phosphate glucohydrolase | Arbutin 6-phosphate + H2O → D-Glucose 6-phosphate + Hydroquinone | cytosol | 3.2.1.86 | Varibaculum_cambriense_DNF00696__.RAST.CDS.306 | -
Arbutin 6-phosphate glucohydrolase | Arbutin 6-phosphate + H2O → beta-D-glucose 6-phosphate + Hydroquinone | cytosol | 3.2.1.86 | Varibaculum_cambriense_DNF00696__.RAST.CDS.306 | -
alcohol dehydrogenase (ethanol) | Ethanol + NAD+ ⇌ Acetaldehyde + H+ + NADH | cytosol | 1.1.1.1, 1.1.1.71 | Varibaculum_cambriense_DNF00696__.RAST.CDS.1496 or Varibaculum_cambriense_DNF00696__.RAST.CDS.170 or Varibaculum_cambriense_DNF00696__.RAST.CDS.898 | -
Aldehyde Dehydrogenase (Acetaldehyde, NAD) | Acetaldehyde + H2O + NAD+ → Acetate + 2 H+ + NADH | cytosol | 1.2.1.3, 1.2.1.5 | Varibaculum_cambriense_DNF00696__.RAST.CDS.837 | -
Acetyl Coenzyme A Synthetase | Acetate + ATP + CoA → Acetyl-CoA + AMP + Diphosphate | cytosol | 6.2.1.1 | - | -
6-phospho-beta-glucosidase | 6-Phospho-beta-D-glucosyl-(1,4)-D-glucose + H2O → D-Glucose 6-phosphate + D-glucose | cytosol | 3.2.1.86 | Varibaculum_cambriense_DNF00696__.RAST.CDS.306 | -
Hexokinase (D-Glucose:ATP) | ATP + D-glucose → ADP + D-Glucose 6-phosphate + H+ | cytosol | 2.7.1.1, 2.7.1.2 | - | -
Enolase | D-Glycerate 2-phosphate ⇌ H2O + Phosphoenolpyruvate | cytosol | 4.2.1.11 | Varibaculum_cambriense_DNF00696__.RAST.CDS.786 | -
Pyruvate Kinase | ADP + H+ + Phosphoenolpyruvate → ATP + Pyruvate | cytosol | 2.7.1.40 | Varibaculum_cambriense_DNF00696__.RAST.CDS.1251 | -
L-Lactate Dehydrogenase | L-lactate + NAD+ ⇌ H+ + NADH + Pyruvate | cytosol | 1.1.1.27 | Varibaculum_cambriense_DNF00696__.RAST.CDS.1127 | -
Pyruvate,phosphate dikinase. | ATP + phosphate + Pyruvate → AMP + H+ + Phosphoenolpyruvate + Diphosphate | cytosol | 2.7.9.1 | Varibaculum_cambriense_DNF00696__.RAST.CDS.1785 | -
glucose-1-phosphate adenylyltransferase | ATP + D-Glucose 1-phosphate + H+ → ADP alpha-D-glucoside(2-) + Diphosphate | cytosol | 2.7.7.27 | Varibaculum_cambriense_DNF00696__.RAST.CDS.1216 and unknown gene | -
pyruvate dehydrogenase (dihydrolipoamide dehydrogenase) | dihydrolipoamide + NAD+ → H+ + lipoamide + NADH | cytosol | 1.8.1.4 | Varibaculum_cambriense_DNF00696__.RAST.CDS.1396 | -
Phosphoenolpyruvate Carboxykinase (GTP) | GTP + Oxaloacetate → CO2 + GDP + Phosphoenolpyruvate | cytosol | 4.1.1.32 | Varibaculum_cambriense_DNF00696__.RAST.CDS.1478 or Varibaculum_cambriense_DNF00696__.RAST.CDS.1841 | -
Phosphoglycerate Mutase | D-Glycerate 2-phosphate ⇌ 3-Phospho-D-glycerate | cytosol | 5.4.2.1, 5.4.2.11, 5.4.2.12 | Varibaculum_cambriense_DNF00696__.RAST.CDS.598 | -
D-Glyceraldehyde:NAD+ Oxidoreductase Ec:1.2.1.3 | D-Glyceraldehyde + H2O + NAD+ ⇌ D-glycerate + 2 H+ + NADH | cytosol | 1.2.1.3 | Varibaculum_cambriense_DNF00696__.RAST.CDS.837 | -